Folate transport and metabolism - Algibacter luteus
KEGG pathway alut04981
Organism: Algibacter luteus (Prokaryotes > Bacteria > Bacteroidota > Algibacter)
Projected from a reference pathway through KEGG orthologs, so not all of it need apply to this organism.
Only part of this genome's gene assignments is listed here.
Class: Organismal Systems > Digestive system

[Genes]
  O5O44_15960: dihydrofolate reductase [K00287; EC 1.5.1.3]
  metH (O5O44_15665): methionine synthase [K00548; EC 2.1.1.13]
  O5O44_15670: homocysteine S-methyltransferase family protein [K00548; EC 2.1.1.13]
  O5O44_15950: thymidylate synthase [K00560; EC 2.1.1.45]
  glyA (O5O44_08530): serine hydroxymethyltransferase [K00600; EC 2.1.2.1]
  O5O44_02480: 5-formyltetrahydrofolate cyclo-ligase [K01934; EC 6.3.3.2]
